# Exopolysaccharide biosynthesis - Pseudomonas corrugata
KEGG pathway pcg00543
Organism: Pseudomonas corrugata (Prokaryotes > Bacteria > other Gammaproteobacteria > Pseudomonas)
Genes are placed on KEGG's reference pathway by orthology. The organism may not use every step.
Class: Metabolism > Glycan biosynthesis and metabolism

Extracellular polysaccharides or exopolysaccharides (EPS) are diverse macromolecules synthesized by microorganisms and secreted into the surrounding environment. Major parts of biofilms for bacterial communities are formed by exopolysaccharides, such as colonic acid, alginate, Psl polysaccharide, poly-N-acetyl-glucosamine and vibrio polysaccharide. Other examples of EPSs include amylovoran and stewartan in plant-pathogenic bacteria, as well as industrially used xanthan.

## Genes
AXG94_09980: glycosyl transferase [K19290; EC 2.4.1.33]
AXG94_09985: hemolysin D [K19291; EC 2.4.1.33]
AXG94_10015: poly(beta-D-mannuronate) O-acetylase [K19294]
AXG94_26505: cellulose acetylase [K19294]
AXG94_10020: alginate O-acetyltransferase [K19295]
AXG94_26510: cell division protein FtsQ [K19295]
AXG94_10025: alginate O-acetyltransferase [K19296]
AXG94_26500: cell division protein FtsQ [K19296]
AXG94_10005: alginate O-acetyltransferase [K19293]
AXG94_16070: poly-beta-1,6 N-acetyl-D-glucosamine synthase [K11936; EC 2.4.1.-]
AXG94_16075: poly-beta-1,6-N-acetyl-D-glucosamine biosynthesis protein PgaD [K11937]
AXG94_20530: serine acetyltransferase [K00640; EC 2.3.1.30]

## Related pathways
Biofilm formation - Pseudomonas aeruginosa
